Pathway: Lysosome - Streptomyces rimosus
KEGG pathway srim04142
Organism: Streptomyces rimosus (Prokaryotes > Bacteria > Actinomycetota > Streptomyces)
Genes are placed on KEGG's reference pathway by orthology. The organism may not use every step.
Only part of this genome's gene assignments is listed here.
Class: Cellular Processes > Transport and catabolism

Lysosomes are membrane-delimited organelles in animal cells serving as the cell's main digestive compartment to which all sorts of macromolecules are delivered for degradation. They contain more than 40 hydrolases in an acidic environment (pH of about 5). After synthesis in the ER, lysosomal enzymes are decorated with mannose-6-phosphate residues, which are recognized by mannose-6-phosphate receptors in the trans-Golgi network. They are packaged into clathrin-coated vesicles and are transported to late endosomes. Substances for digestion are acquired by the lysosomes via a series of processes including endocytosis, phagocytosis, and autophagy.

## Genes
* CP984_06685: laminin G [K01186; EC 3.2.1.18]
* CP984_29495: exo-alpha-sialidase [K01186; EC 3.2.1.18]
* CP984_26765: hyaluronidase [K01197; EC 3.2.1.35]
* CP984_26780: alpha-L-fucosidase [K01206; EC 3.2.1.51]
* CP984_14975: beta-N-acetylglucosaminidase [K12373; EC 3.2.1.52]
* CP984_25430: beta-N-acetylhexosaminidase [K12373; EC 3.2.1.52]
* CP984_26165: beta-N-acetylhexosaminidase [K12373; EC 3.2.1.52]
* CP984_05350: calcineurin [K14379; EC 3.1.3.2]
